Phenylpropanoid biosynthesis in Campylobacter curvus DSM 6644
Subsystem of AGORA2 Campylobacter curvus DSM 6644, a genome-scale metabolic model of Campylobacter curvus DSM 6644, version 2.01. It holds 4 reactions and 2 genes.

1. Coniferyl aldehyde:NADP oxidoreductase (CALDHOR)
   Coniferaldehyde + H2O + NADP+ <-> Ferulate + 2 H+ + NADPH  (cytosol)
   Genes: hemA or C514_RS0103445

2. Coniferyl aldehyde:NAD oxidoreductase (CALDOR)
   Coniferaldehyde + H2O + NAD+ <-> Ferulate + 2 H+ + NADH  (cytosol)
   Genes: C514_RS0103445 or hemA

3. sinapoyl aldehyde:NADP oxidoreductase (SALDOR)
   H2O + NADP+ + Sinapaldehyde <-> 2 H+ + NADPH + Sinapate  (cytosol)
   Genes: hemA or C514_RS0103445

4. sinapoyl aldehyde:NAD oxidoreductase (SPLALDOR)
   H2O + NAD+ + Sinapaldehyde <-> 2 H+ + NADH + Sinapate  (cytosol)
   Genes: hemA or C514_RS0103445